Organism: Sclerotinia borealis F-4128. Proteins placed by automatic annotation (unreviewed entries).

Sub-pathway: isopentenyl diphosphate from (R)-mevalonate
Step 1 of 3: mevalonate kinase (EC 2.7.1.36). Genes: SBOR_9215 (W9C687)
  (R)-mevalonate + ATP = (R)-5-phosphomevalonate + ADP + H(+) [RHEA:17065]
Step 2 of 3: phosphomevalonate kinase (EC 2.7.4.2). Genes: SBOR_1896 (W9CSZ2)
  (R)-5-phosphomevalonate + ATP = (R)-5-diphosphomevalonate + ADP [RHEA:16341]
Step 3 of 3: diphosphomevalonate decarboxylase (EC 4.1.1.33). Genes: SBOR_2526 (W9CMM2)
  (R)-5-diphosphomevalonate + ATP = isopentenyl diphosphate + ADP + CO2 + phosphate [RHEA:23732]

Not placed at a step:
Other members. Genes: SBOR_3494 (W9CNM1)

Pathway: isopentenyl diphosphate biosynthesis via mevalonate pathway (isoprenoid biosynthesis) in Sclerotinia borealis F-4128.
